L-lysine biosynthesis via DAP pathway in Microbacter margulisiae

Class: Amino-acid biosynthesis. Proteins placed by automatic annotation (unreviewed entries).

Sub-pathway: (S)-tetrahydrodipicolinate from L-aspartate
Step 1 of 4: aspartate kinase (EC 2.7.2.4). Genes: FHX64_000502 (A0A7W5DPT1)
  L-aspartate + ATP = 4-phospho-L-aspartate + ADP [RHEA:23776]
Step 1 of 4: aspartate kinase (EC 2.7.2.4); homoserine dehydrogenase (EC 1.1.1.3). Genes: FHX64_000040 (A0A7W5DMX9)
  L-aspartate + ATP = 4-phospho-L-aspartate + ADP [RHEA:23776]
  L-homoserine + NADP(+) = L-aspartate 4-semialdehyde + NADPH + H(+) [RHEA:15761]
  L-homoserine + NAD(+) = L-aspartate 4-semialdehyde + NADH + H(+) [RHEA:15757]
Step 2 of 4: aspartate-semialdehyde dehydrogenase (EC 1.2.1.11). Genes: asd (FHX64_001013, A0A7W5DPT3)
  L-aspartate 4-semialdehyde + phosphate + NADP(+) = 4-phospho-L-aspartate + NADPH + H(+) [RHEA:24284]
Step 3 of 4: 4-hydroxy-tetrahydrodipicolinate synthase (EC 4.3.3.7). Genes: dapA (FHX64_000866, A0A7W5DR31)
  L-aspartate 4-semialdehyde + pyruvate = (2S,4S)-4-hydroxy-2,3,4,5-tetrahydrodipicolinate + H2O + H(+) [RHEA:34171]
Step 4 of 4: 4-hydroxy-tetrahydrodipicolinate reductase (EC 1.17.1.8). Genes: dapB (FHX64_002235, A0A7W5DS29)
  (S)-2,3,4,5-tetrahydrodipicolinate + NAD(+) + H2O = (2S,4S)-4-hydroxy-2,3,4,5-tetrahydrodipicolinate + NADH + H(+) [RHEA:35323]
  (S)-2,3,4,5-tetrahydrodipicolinate + NADP(+) + H2O = (2S,4S)-4-hydroxy-2,3,4,5-tetrahydrodipicolinate + NADPH + H(+) [RHEA:35331]

Sub-pathway: LL-2,6-diaminopimelate from (S)-tetrahydrodipicolinate (aminotransferase route)
Step 1 of 1: LL-diaminopimelate aminotransferase (EC 2.6.1.83). Genes: dapL (FHX64_002635, A0A7W5DSV0)
  (2S,6S)-2,6-diaminopimelate + 2-oxoglutarate = (S)-2,3,4,5-tetrahydrodipicolinate + L-glutamate + H2O + H(+) [RHEA:23988]

Sub-pathway: DL-2,6-diaminopimelate from LL-2,6-diaminopimelate
Step 1 of 1: diaminopimelate epimerase (EC 5.1.1.7). Genes: dapF (FHX64_001805, A0A7W5DR97), dapF (FHX64_002634, A0A7W5H3G0)
  (2S,6S)-2,6-diaminopimelate = meso-2,6-diaminopimelate [RHEA:15393]

Sub-pathway: L-lysine from DL-2,6-diaminopimelate
Step 1 of 1: diaminopimelate decarboxylase (EC 4.1.1.20). Genes: lysA (FHX64_000503, A0A7W5DNS3)
  meso-2,6-diaminopimelate + H(+) = L-lysine + CO2 [RHEA:15101]
